A KEGG organism pathway
Organism: Sphingomonas melonis (Prokaryotes > Bacteria > Alphaproteobacteria > Sphingomonas)
Genes are placed on KEGG's reference pathway by orthology. The organism may not use every step.

Reactions
* Homogentisate => 4-Maleylacetoacetate. Homogentisate + Oxygen <=> 4-Maleylacetoacetate (R02519, EC 1.13.11.5). Catalysed by homogentisate 1,2-dioxygenase: BJP26_01705.
* 4-Maleylacetoacetate <=> 4-Fumarylacetoacetate (R03181, EC 5.2.1.2). Catalysed by maleylacetoacetate isomerase: BJP26_01710.
* 4-Fumarylacetoacetate => Fumarate + Acetoacetate. Acetoacetate + Fumarate <=> 4-Fumarylacetoacetate + H2O (R01364, EC 3.7.1.2). Catalysed by fumarylacetoacetate (FAA) hydrolase: BJP26_06365.
* Acrylamide => Acrylic acid. Acrylic acid + Ammonia <=> Acrylamide + H2O (R05551, EC 3.5.1.4). Catalysed by amidase: BJP26_15985, BJP26_10295.
* 2-Phenylacetamide => Phenylacetic acid. 2-Phenylacetamide + H2O <=> Phenylacetic acid + Ammonia (R02540, EC 3.5.1.4). Catalysed by amidase: BJP26_15985, BJP26_10295.

This pathway is Styrene degradation - Sphingomonas melonis.
KEGG pathway smy00643
Class: Metabolism > Xenobiotics biodegradation and metabolism
